# Secondary metabolism > phenolics > flavonoid biosynthesis > dihydroflavonols > flavanone 3-hydroxylase

Organism: Lupinus albus
Source: MapMan bin assignment (PLAZA 5.0)

Genes assigned to this bin (3):
- Lalb_Chr09g0321711
- Lalb_Chr16g0391241
- Lalb_Chr19g0124151

Identifier: 9.2.2.5.3
Parent bin: Secondary metabolism > phenolics > flavonoid biosynthesis > dihydroflavonols
